Protein homeostasis > ubiquitin-proteasome system > ubiquitin-fold protein conjugation > RUB/NEDD8 conjugation (neddylation) > RUB activating E1 heterodimer > large component ECR1
Punica granatum, MapMan bin assignment (PLAZA 5.0)

Identifier: 19.2.2.3.2.1
Parent bin: Protein homeostasis > ubiquitin-proteasome system > ubiquitin-fold protein conjugation > RUB/NEDD8 conjugation (neddylation) > RUB activating E1 heterodimer

Genes assigned to this bin (1):
- PGR142G0613
